Pathway: Aminoacyl-tRNA biosynthesis - Actinokineospora sp. UTMC 2448
KEGG pathway actu00970
Organism: Actinokineospora sp. UTMC 2448 (Prokaryotes > Bacteria > Actinomycetota > Actinokineospora)
The steps and any description are KEGG's general ones. This genome's genes are matched to them by orthology.
Class: Genetic Information Processing > Translation

Reactions
L-Tyrosine => L-Tyrosyl-tRNA(Tyr). ATP + L-Tyrosine + tRNA(Tyr) <=> AMP + Diphosphate + L-Tyrosyl-tRNA(Tyr) (R02918, EC 6.1.1.1). Catalysed by tyrosyl-tRNA synthetase: tyrS (Actkin_02052).
L-Alanine => L-Alanyl-tRNA. ATP + L-Alanine + tRNA(Ala) <=> AMP + Diphosphate + L-Alanyl-tRNA (R03038, EC 6.1.1.7). Catalysed by alanyl-tRNA synthetase: alaS (Actkin_02006).
L-Arginine => L-Arginyl-tRNA(Arg). ATP + L-Arginine + tRNA(Arg) <=> AMP + Diphosphate + L-Arginyl-tRNA(Arg) (R03646, EC 6.1.1.19). Catalysed by arginyl-tRNA synthetase: argS_1 (Actkin_00596), argS_2 (Actkin_05159).
L-Asparagine => L-Asparaginyl-tRNA(Asn). ATP + L-Asparagine + tRNA(Asn) <=> AMP + Diphosphate + L-Asparaginyl-tRNA(Asn) (R03648, EC 6.1.1.22). Catalysed by asparaginyl-tRNA synthetase: asnS (Actkin_01216).
L-Asparaginyl-tRNA(Asn) => L-Aspartyl-tRNA(Asn). L-Asparaginyl-tRNA(Asn) + L-Glutamate + Orthophosphate + ADP <=> L-Aspartyl-tRNA(Asn) + L-Glutamine + ATP + H2O (R04212, EC 6.3.5.6). Catalysed by aspartyl-tRNA(Asn)/glutamyl-tRNA(Gln) amidotransferase subunit A: gatA_3 (Actkin_05002); aspartyl-tRNA(Asn)/glutamyl-tRNA(Gln) amidotransferase subunit B: gatB (Actkin_05000); aspartyl-tRNA(Asn)/glutamyl-tRNA(Gln) amidotransferase subunit C: gatC (Actkin_05003).
L-Cysteine => L-Cysteinyl-tRNA(Cys). ATP + L-Cysteine + tRNA(Cys) <=> AMP + Diphosphate + L-Cysteinyl-tRNA(Cys) (R03650, EC 6.1.1.16). Catalysed by cysteinyl-tRNA synthetase: cysS (Actkin_00400).
Glutaminyl-tRNA => L-Glutamyl-tRNA(Gln). Glutaminyl-tRNA + L-Glutamate + Orthophosphate + ADP <=> L-Glutamyl-tRNA(Gln) + L-Glutamine + ATP + H2O (R03905, EC 6.3.5.7). Catalysed by aspartyl-tRNA(Asn)/glutamyl-tRNA(Gln) amidotransferase subunit A: gatA_3; aspartyl-tRNA(Asn)/glutamyl-tRNA(Gln) amidotransferase subunit B: gatB; aspartyl-tRNA(Asn)/glutamyl-tRNA(Gln) amidotransferase subunit C: gatC.
Glycine => Glycyl-tRNA(Gly). ATP + Glycine + tRNA(Gly) <=> AMP + Diphosphate + Glycyl-tRNA(Gly) (R03654, EC 6.1.1.14). Catalysed by glycyl-tRNA synthetase: glyQS (Actkin_01460).
L-Histidine => L-Histidyl-tRNA(His). ATP + L-Histidine + tRNA(His) <=> AMP + Diphosphate + L-Histidyl-tRNA(His) (R03655, EC 6.1.1.21). Catalysed by histidyl-tRNA synthetase: hisS (Actkin_00597).
L-Isoleucine => L-Isoleucyl-tRNA(Ile). ATP + L-Isoleucine + tRNA(Ile) <=> AMP + Diphosphate + L-Isoleucyl-tRNA(Ile) (R03656, EC 6.1.1.5). Catalysed by isoleucyl-tRNA synthetase: ileS (Actkin_04679).
L-Leucine => L-Leucyl-tRNA. ATP + L-Leucine + tRNA(Leu) <=> AMP + Diphosphate + L-Leucyl-tRNA (R03657, EC 6.1.1.4). Catalysed by leucyl-tRNA synthetase: leuS (Actkin_06466).
L-Lysine => L-Lysyl-tRNA. ATP + L-Lysine + tRNA(Lys) <=> AMP + Diphosphate + L-Lysyl-tRNA (R03658, EC 6.1.1.6). Catalysed by lysyl-tRNA synthetase, class II: lysX (Actkin_00348).
L-Methionine => L-Methionyl-tRNA. ATP + L-Methionine + tRNA(Met) <=> AMP + Diphosphate + L-Methionyl-tRNA (R03659, EC 6.1.1.10). Catalysed by methionyl-tRNA synthetase: metG_1 (Actkin_00641), metG_3 (Actkin_01361), metG_4 (Actkin_04194).
L-Methionyl-tRNA + 10-Formyltetrahydrofolate <=> Tetrahydrofolate + N-Formylmethionyl-tRNA (R03940, EC 2.1.2.9). Catalysed by methionyl-tRNA formyltransferase: fmt_1 (Actkin_00423), fmt_2 (Actkin_02036).
L-Phenylalanine => L-Phenylalanyl-tRNA(Phe). ATP + L-Phenylalanine + tRNA(Phe) <=> AMP + Diphosphate + L-Phenylalanyl-tRNA(Phe) (R03660, EC 6.1.1.20). Catalysed by phenylalanyl-tRNA synthetase alpha chain: pheS (Actkin_03917); phenylalanyl-tRNA synthetase beta chain: pheT (Actkin_03916).
L-Proline => L-Prolyl-tRNA(Pro). ATP + L-Proline + tRNA(Pro) <=> AMP + Diphosphate + L-Prolyl-tRNA(Pro) (R03661, EC 6.1.1.15). Catalysed by prolyl-tRNA synthetase: proS (Actkin_04816).
L-Serine => L-Seryl-tRNA(Ser). ATP + L-Serine + tRNA(Ser) <=> AMP + Diphosphate + L-Seryl-tRNA(Ser) (R03662, EC 6.1.1.11). Catalysed by seryl-tRNA synthetase: serS (Actkin_00147).
L-Threonine => L-Threonyl-tRNA(Thr). ATP + L-Threonine + tRNA(Thr) <=> AMP + Diphosphate + L-Threonyl-tRNA(Thr) (R03663, EC 6.1.1.3). Catalysed by threonyl-tRNA synthetase: thrS (Actkin_01949).
L-Tryptophan => L-Tryptophanyl-tRNA(Trp). ATP + L-Tryptophan + tRNA(Trp) <=> AMP + Diphosphate + L-Tryptophanyl-tRNA(Trp) (R03664, EC 6.1.1.2). Catalysed by tryptophanyl-tRNA synthetase: trpS_1 (Actkin_00778), trpS_2 (Actkin_05789).
L-Valine => L-Valyl-tRNA(Val). ATP + L-Valine + tRNA(Val) <=> AMP + Diphosphate + L-Valyl-tRNA(Val) (R03665, EC 6.1.1.9). Catalysed by valyl-tRNA synthetase: valS_1 (Actkin_01353), valS_2 (Actkin_01354).
L-Aspartate => L-Aspartyl-tRNA(Asp). tRNA(Asp) + L-Aspartate + ATP <=> L-Aspartyl-tRNA(Asp) + Diphosphate + AMP (R05577, EC 6.1.1.12). Catalysed by aspartyl-tRNA synthetase: aspS (Actkin_01996).
L-Glutamate => L-Glutamyl-tRNA(Glu). tRNA(Glu) + L-Glutamate + ATP <=> L-Glutamyl-tRNA(Glu) + Diphosphate + AMP (R05578, EC 6.1.1.17). Catalysed by glutamyl-tRNA synthetase: gltX (Actkin_04964).
L-Serine => L-Seryl-tRNA(Sec). ATP + L-Serine + tRNA(Sec) <=> AMP + Diphosphate + L-Seryl-tRNA(Sec) (R08218, EC 6.1.1.11). Catalysed by seryl-tRNA synthetase: serS.

Other genes on the map
Actkin_00012: tRNA-Ala [K14218]
Actkin_00619: tRNA-Ala [K14218]
Actkin_01058: tRNA-Ala [K14218]
Actkin_00195: tRNA-Arg [K14219]
Actkin_00582: tRNA-Arg [K14219]
Actkin_01302: tRNA-Arg [K14219]
Actkin_02851: tRNA-Arg [K14219]
Actkin_05183: tRNA-Arg [K14219]
Actkin_01471: tRNA-Asn [K14220]
Actkin_06178: tRNA-Asp [K14221]
Actkin_01934: tRNA-Cys [K14222]
Actkin_00657: tRNA-Gln [K14223]
Actkin_04962: tRNA-Gln [K14223]
Actkin_04961: tRNA-Glu [K14224]
Actkin_06179: tRNA-Glu [K14224]
Actkin_00082: tRNA-Gly [K14225]
Actkin_01330: tRNA-Gly [K14225]
Actkin_01935: tRNA-Gly [K14225]
Actkin_02852: tRNA-Asp [K14225]
Actkin_06357: tRNA-Gly [K14225]
Actkin_01233: tRNA-His [K14226]
Actkin_00010: tRNA-Ile [K14227]
Actkin_00043: tRNA-Ser [K14228]
Actkin_00696: tRNA-Leu [K14228]
Actkin_01177: tRNA-Leu [K14228]
Actkin_03160: tRNA-Leu [K14228]
Actkin_04374: tRNA-Leu [K14228]
Actkin_01230: tRNA-Lys [K14229]
Actkin_06202: tRNA-Lys [K14229]
Actkin_00986: tRNA-Met [K14230]
Actkin_00987: tRNA-Met [K14230]
Actkin_01472: tRNA-Met [K14230]
Actkin_05978: tRNA-Met [K14230]
Actkin_06177: tRNA-Phe [K14231]
Actkin_00256: tRNA-Pro [K14232]
Actkin_01329: tRNA-Pro [K14232]
Actkin_02099: tRNA-Pro [K14232]
Actkin_00186: tRNA-Ser [K14233]
Actkin_00194: tRNA-Ser [K14233]
Actkin_00222: tRNA-Ser [K14233]
Actkin_00227: tRNA-Ser [K14233]
Actkin_00311: tRNA-Thr [K14234]
Actkin_00420: tRNA-Thr [K14234]
Actkin_05979: tRNA-Thr [K14234]
Actkin_05973: tRNA-Trp [K14235]
Actkin_05990: tRNA-Tyr [K14236]
Actkin_01530: tRNA-Val [K14237]
Actkin_01933: tRNA-Val [K14237]
Actkin_01938: tRNA-Val [K14237]
